L-glutamate biosynthesis via GLT pathway in Notodromas monacha

Class: Amino-acid biosynthesis. Proteins placed by automatic annotation (unreviewed entries).

Sub-pathway: L-glutamate from 2-oxoglutarate and L-glutamine (NAD(+) route)
Step 1 of 1: glutamate synthase (NADH) (EC 1.4.1.14). Genes: NMOB1V02_LOCUS9671 (A0A7R9BWP1)
  2 L-glutamate + NAD(+) = L-glutamine + 2-oxoglutarate + NADH + H(+) [RHEA:13753]
